One subsystem of EMBL GEMs Romboutsia timonensis Marseille P326, a genome-scale metabolic model of Romboutsia timonensis Marseille P326: 5 reactions and 5 genes.
The model file names no subsystems; reactions are grouped by the subsystem or pathway that their identifiers have in BiGG, VMH, KEGG or MetaCyc, so a group may be only a fragment of its pathway.

reaction | equation | compartment | EC | gene rule | PMID
Alanine glyoxylate aminotransferase  irreversible | L-Alanine + Glyoxylate <=> Glycine + Pyruvate | cytosol | 2.6.1.44 | - | -
Phosphoglycerate dehydrogenase | 3-Phospho-D-glycerate + Nicotinamide adenine dinucleotide => 3-Phosphohydroxypyruvate + H+ + Nicotinamide adenine dinucleotide - reduced | cytosol | 1.1.1.95 | BN7997_RS01415 [WP_071119107_1] | -
Phosphoserine transaminase | 3-Phosphohydroxypyruvate + L-Glutamate => 2-Oxoglutarate + O-Phospho-L-serine | cytosol | 2.6.1.52 | - | -
Phosphoserine phosphatase (L-serine) | H2O + O-Phospho-L-serine => Phosphate + L-Serine | cytosol | 3.1.3.3 | BN7997_RS14310 [WP_071121501_1] | -
L-serine deaminase | L-Serine => Ammonium + Pyruvate | cytosol | 4.3.1.19 | ilvA [WP_071121248_1] or (sdaAA [WP_071121246_1] and sdaAB [WP_071121441_1]) | -

Subsystem: Glycine and Serine Metabolism